Organism: Acinetobacter colistiniresistens. Proteins placed by automatic annotation (unreviewed entries).

Member: molybdopterin synthase (EC 2.8.1.12). Genes: F889_00878 (N9QYR3)
  2 [molybdopterin-synthase sulfur-carrier protein]-C-terminal-Gly-aminoethanethioate + cyclic pyranopterin phosphate + H2O = molybdopterin + 2 [molybdopterin-synthase sulfur-carrier protein]-C-terminal Gly-Gly + 2 H(+) [RHEA:26333]
Member: molybdopterin molybdotransferase (EC 2.10.1.1). Genes: F889_00876 (N9PNU4)
  adenylyl-molybdopterin + molybdate = Mo-molybdopterin + AMP + H(+) [RHEA:35047]
Member: GTP 3',8-cyclase (EC 4.1.99.22). Genes: moaA (F889_00880, N9PP15)
  GTP + AH2 + S-adenosyl-L-methionine = (8S)-3',8-cyclo-7,8-dihydroguanosine 5'-triphosphate + 5'-deoxyadenosine + L-methionine + A + H(+) [RHEA:49576]
Other members. Genes: F889_00877 (N9R9A7)

Pathway: molybdopterin biosynthesis (cofactor biosynthesis) in Acinetobacter colistiniresistens.
